Organism: Utricularia gibba
Source: MapMan bin assignment (PLAZA 5.0)

Genes assigned to this bin (2):
- unitig_26.g9695
- unitig_22.g6352

MapMan bin: Protein homeostasis > autophagy > phagophore expansion > ATG8-binding cargo receptor activities > cargo receptor protein (PUX7/8/9/13)
Identifier: 19.3.3.1.4
Parent bin: Protein homeostasis > autophagy > phagophore expansion > ATG8-binding cargo receptor activities
